Organism: Microvirga lotononidis. Proteins placed by automatic annotation (unreviewed entries).

Member: glucuronate isomerase (EC 5.3.1.12). Genes: uxaC (MicloDRAFT_00054020, I4YL45)
  D-glucuronate = D-fructuronate [RHEA:13049]
  aldehydo-D-galacturonate = keto-D-tagaturonate [RHEA:27702]
Member: mannonate dehydratase (EC 4.2.1.8). Genes: uxuA (MicloDRAFT_00054000, I4YL43), MicloDRAFT_00029040 (I4YQW3)
  D-mannonate = 2-dehydro-3-deoxy-D-gluconate + H2O [RHEA:20097]

Pathway: pentose and glucuronate interconversion (carbohydrate metabolism) in Microvirga lotononidis.
